# Brachyspira hyodysenteriae ATCC 27164 B-78

Carbohydrate-active enzymes of this genome, by CAZy family (locus or protein name [GenBank protein]).
Taxonomy ID: 1266923
Lineage: cellular organisms; Bacteria; Pseudomonadati; Spirochaetota; Spirochaetia; Brachyspirales; Brachyspiraceae; Brachyspira; Brachyspira hyodysenteriae
Glycoside Hydrolases (GH) in 22 proteins; GlycosylTransferases (GT) in 36 proteins; Carbohydrate Esterases (CE) in 3 proteins; Carbohydrate-Binding Modules (CBM) in 5 proteins

GH1 (1): BHYOB78_10675 [ANN64314.1]
GH2 (2): BHYOB78_04950 [ANN63231.1]; BHYOB78_04170 [ANN63087.1]
GH3 (3): BHYOB78_02560 [ANN62779.1]; BHYOB78_02810 [ANN62828.1]; BHYOB78_02815 [ANN62829.1]
GH4 (1): BHYOB78_10355 [ANN64257.1]
GH13 (2): BHYOB78_00645 [ANN62413.1]; BHYOB78_09700 [ANN64130.1]
GH19 (2): BHYOB78_06870 [ANN63598.1]; BHYOB78_12425 [ANN64636.1]
GH23 (4): BHYOB78_00185 [ANN62325.1]; BHYOB78_11415 [ANN64453.1]; BHYOB78_00180 [ANN62324.1]; BHYOB78_12905 [ANN64727.1]
GH23+CBM50+CBM50 (1): BHYOB78_02260 [ANN62721.1]
GH32 (1): BHYOB78_02600 [ANN62787.1]
GH57 (3): BHYOB78_01795 [ANN62636.1]; BHYOB78_10345 [ANN64255.1]; BHYOB78_04680 [ANN63178.1]
GH170 (1): BHYOB78_03685 [ANN62993.1]
GHnc (1): BHYOB78_13105 [ANN64762.1]
GT2 (9): BHYOB78_12065 [ANN64569.1]; BHYOB78_03200 [ANN62901.1]; BHYOB78_06760 [ANN63578.1]; BHYOB78_07600 [ANN63732.1]; BHYOB78_02840 [ANN62832.1]; BHYOB78_09835 [ANN64157.1]; BHYOB78_07615 [ANN63735.1]; BHYOB78_11855 [ANN64530.1]; BHYOB78_07605 [ANN63733.1]
GT2+GT2 (1): BHYOB78_08290 [ANN63865.1]
GT4 (1): BHYOB78_00255 [ANN62339.1]
GT5 (2): BHYOB78_02590 [ANN62785.1]; BHYOB78_13075 [ANN64756.1]
GT8 (3): BHYOB78_11870 [ANN64533.1]; BHYOB78_00840 [ANN62450.1]; BHYOB78_05155 (fragment) [ANN63267.1]
GT9 (4): BHYOB78_03300 [ANN62919.1]; BHYOB78_01490 [ANN62578.1]; BHYOB78_09830 [ANN64156.1]; BHYOB78_07645 [ANN63741.1]
GT10 (1): BHYOB78_02265 (fragment) [ANN62722.1]
GT11 (1): BHYOB78_13345 [ANN64887.1]
GT19 (1): BHYOB78_05385 [ANN63313.1]
GT28 (2): BHYOB78_11910 [ANN64541.1]; BHYOB78_01440 [ANN62568.1]
GT30 (1): BHYOB78_02190 [ANN62707.1]
GT35 (1): BHYOB78_04210 [ANN63095.1]
GT51 (3): BHYOB78_02740 [ANN62814.1]; BHYOB78_08185 [ANN63844.1]; BHYOB78_01290 [ANN62539.1]
GT117 (1): BHYOB78_08540 (fragment) [ANN63913.1]
GT119 (2): BHYOB78_12110 [ANN64578.1]; BHYOB78_01445 [ANN62569.1]
GTnc (3): BHYOB78_03955 [ANN63044.1]; BHYOB78_11890 [ANN64537.1]; BHYOB78_11845 [ANN64860.1]
CE7 (1): BHYOB78_05730 [ANN63380.1]
CE9 (1): BHYOB78_03130 [ANN62888.1]
CE11 (1): BHYOB78_09730 [ANN64136.1]
CBM48 (1): BHYOB78_03145 [ANN62890.1]
CBM50 (1): BHYOB78_10765 [ANN64332.1]
CBM50+CBM50 (1): BHYOB78_11765 [ANN64514.1]
CBM50+CBM50+CBM50+CBM50+CBM50+CBM50+CBM50 (1): BHYOB78_04660 [ANN63175.1]